Tetrahydrofolate biosynthesis in Paenibacillus methanolicus

Class: Cofactor biosynthesis. Proteins placed by automatic annotation (unreviewed entries).

Sub-pathway: 2-amino-4-hydroxy-6-hydroxymethyl-7,8-dihydropteridine diphosphate from 7,8-dihydroneopterin triphosphate
Step 3 of 4: dihydroneopterin aldolase (EC 4.1.2.25). Genes: BCM02_12167 (A0A5S5BLR0)
  7,8-dihydroneopterin = 6-hydroxymethyl-7,8-dihydropterin + glycolaldehyde [RHEA:10540]
Step 4 of 4: 2-amino-4-hydroxy-6-hydroxymethyldihydropteridine diphosphokinase (EC 2.7.6.3). Genes: BCM02_12168 (A0A5S5BPD6)
  6-hydroxymethyl-7,8-dihydropterin + ATP = (7,8-dihydropterin-6-yl)methyl diphosphate + AMP + H(+) [RHEA:11412]

Sub-pathway: 7,8-dihydrofolate from 2-amino-4-hydroxy-6-hydroxymethyl-7,8-dihydropteridine diphosphate and 4-aminobenzoate
Step 1 of 2: dihydropteroate synthase (EC 2.5.1.15). Genes: BCM02_12166 (A0A5S5BPI2)
  (7,8-dihydropterin-6-yl)methyl diphosphate + 4-aminobenzoate = 7,8-dihydropteroate + diphosphate [RHEA:19949]

Sub-pathway: 5,6,7,8-tetrahydrofolate from 7,8-dihydrofolate
Step 1 of 1: dihydrofolate reductase (EC 1.5.1.3). Genes: BCM02_108177 (A0A5S5C226)
  (6S)-5,6,7,8-tetrahydrofolate + NADP(+) = 7,8-dihydrofolate + NADPH + H(+) [RHEA:15009]
